One subsystem of EMBL GEMs Parvularcula bermudensis HTCC2503, a genome-scale metabolic model of Parvularcula bermudensis HTCC2503: 14 reactions and 18 genes.
The model file names no subsystems; reactions are grouped by the subsystem or pathway that their identifiers have in BiGG, VMH, KEGG or MetaCyc, so a group may be only a fragment of its pathway.

reaction | equation | compartment | EC | gene rule | PMID
Cytochrome oxidase bd (ubiquinol-8: 2 protons) | 2 H+ [cytosol] + 0.5 O2 [cytosol] + Ubiquinol-8 [cytosol] → H2O [cytosol] + Ubiquinone-8 [cytosol] + 2 H+ [extracellular space] | several | - | WP_013301700.1 and WP_013301701.1 | -
Cytochrome oxidase bd (menaquinol-8: 2 protons) (periplasm) | 2 H+ [cytosol] + Menaquinol 8 [cytosol] + 0.5 O2 [cytosol] → H2O [cytosol] + Menaquinone 8 [cytosol] + 2 H+ [periplasm] | several | - | WP_013301700.1 and WP_013301701.1 | -
Cytochrome oxidase bd (ubiquinol-8: 2 protons) (periplasm) | 2 H+ [cytosol] + 0.5 O2 [cytosol] + Ubiquinol-8 [cytosol] → H2O [cytosol] + Ubiquinone-8 [cytosol] + 2 H+ [periplasm] | several | - | (WP_013301697.1 and WP_013301698.1) or (WP_013301700.1 and WP_013301701.1) | -
Glucose dehydrogenase (ubiquinone-8 as acceptor) (periplasm) | Ubiquinone-8 [cytosol] + D-Glucose [periplasm] + H2O [periplasm] → Ubiquinol-8 [cytosol] + D-Gluconate [periplasm] + H+ [periplasm] | several | - | WP_013300037.1 | -
NADH dehydrogenase (ubiquinone-8 ) | H+ + NADH + Ubiquinone-8 → NAD+ + Ubiquinol-8 | cytosol | - | WP_013301378.1 | -
NADPH Quinone Reductase (Ubiquinone-8) | H+ + NADPH + Ubiquinone-8 → NADP+ + Ubiquinol-8 | cytosol | - | WP_013300724.1 | -
NAD transhydrogenase | NAD+ + NADPH → NADH + NADP+ | cytosol | 1.6.1.3 | WP_013301188.1 and WP_013301192.1 | -
QRr | H+ + NADPH + Ubiquinone → NADP+ + Ubiquinol | cytosol | - | WP_013299465.1 | -
NAD(P) transhydrogenase | NADH [cytosol] + NADP+ [cytosol] + 2 H+ [extracellular space] → 2 H+ [cytosol] + NAD+ [cytosol] + NADPH [cytosol] | several | 1.6.1.1 | WP_013301188.1 and WP_013301192.1 | -
NAD(P) transhydrogenase (periplasm) | NADH [cytosol] + NADP+ [cytosol] + 2 H+ [periplasm] → 2 H+ [cytosol] + NAD+ [cytosol] + NADPH [cytosol] | several | 1.6.1.1 | WP_013301188.1 and WP_013301192.1 | -
Thioredoxin reductase (NADPH) | H+ + NADPH + Oxidized thioredoxin → NADP+ + Reduced thioredoxin | cytosol | 1.8.1.9 | WP_013299422.1 or WP_013299798.1 or WP_013300674.1 or (WP_013299657.1 and WP_013300674.1) or (WP_013299798.1 and WP_013300674.1) | -
Thiosulfate Dehydrogenase Demethylmenaquinol 8  periplasm | 2-Demethylmenaquinol 8 [cytosol] + 2 H+ [periplasm] + Thiosulfate [periplasm] → 2-Demethylmenaquinone 8 [cytosol] + 2 H+ [cytosol] + Hydrogen sulfide [periplasm] + Sulfite [periplasm] | several | - | - | -
CYO1a | 2 H+ [cytosol] + 2 Ferricytochrome c [cytosol] + Ubiquinol [cytosol] → 2 H+ [extracellular space] + 2 Ferrocytochrome c C42H53FeN8O6S2 [cytosol] + Ubiquinone [cytosol] | several | - | - | -
CYO1b | 0.5 O2 + 2 Ferrocytochrome c C42H53FeN8O6S2 → H2O + 2 Ferricytochrome c | cytosol | - | WP_013299681.1 and WP_013299684.1 and WP_041535123.1 and WP_083811100.1 | -

Genes: WP_013299681.1, WP_013299684.1, WP_041535123.1, WP_083811100.1, WP_013301700.1, WP_013301701.1, WP_013301697.1, WP_013301698.1, WP_013300037.1, WP_013301378.1, WP_013300724.1, WP_013301188.1, WP_013301192.1, WP_013299465.1, WP_013299422.1, WP_013299798.1, WP_013300674.1, WP_013299657.1

Subsystem: Oxidative Phosphorylation